Prephenate biosynthesis in Marichromatium purpuratum 984

Class: Metabolic intermediate biosynthesis. Proteins placed by automatic annotation (unreviewed entries).

Sub-pathway: prephenate from chorismate
Step 1 of 1: chorismate mutase (EC 5.4.99.5); prephenate dehydratase (EC 4.2.1.51). Genes: MARPU_04650 (W0E2F0)
  chorismate = prephenate [RHEA:13897]
  prephenate + H(+) = 3-phenylpyruvate + CO2 + H2O [RHEA:21648]
